Organism: Parashewanella spongiae. Proteins placed by automatic annotation (unreviewed entries).

Sub-pathway: GMP from XMP (L-Gln route)
Step 1 of 1: GMP synthase (glutamine-hydrolyzing) (EC 6.3.5.2). Genes: guaA (D5R81_15810, A0A3A6U000)
  XMP + L-glutamine + ATP + H2O = GMP + L-glutamate + AMP + diphosphate + 2 H(+) [RHEA:11680]

Pathway: GMP biosynthesis (purine metabolism) in Parashewanella spongiae.
